Pathway: Phosphonate and phosphinate metabolism - Elaeis guineensis (African oil palm)
KEGG pathway egu00440
Organism: Elaeis guineensis (African oil palm) (Eukaryotes > Plants > Monocots > Palm family)
Projected from a reference pathway through KEGG orthologs, so not all of it need apply to this organism.
Class: Metabolism > Metabolism of other amino acids

## Reactions
  2-Aminoethylphosphonate => CMP-2-aminoethylphosphonate. CTP + 2-Aminoethylphosphonate <=> Diphosphate + CMP-2-aminoethylphosphonate (R04247, EC 2.7.7.14). Catalysed by ethanolamine-phosphate cytidylyltransferase: 105039347, 105046049, 105050448, 105052345.
  CMP-2-aminoethylphosphonate => Diacylglyceryl-2-aminoethylphosphonate. CMP-2-aminoethylphosphonate + 1,2-Diacyl-sn-glycerol <=> CMP + Diacylglyceryl-2-aminoethylphosphonate (R04920, EC 2.7.8.1). Catalysed by ethanolaminephosphotransferase: 105055169, 105059682.
  N-Trimethyl-2-aminoethylphosphonate => CMP-N-trimethyl-2-aminoethylphosphonate. CTP + N-Trimethyl-2-aminoethylphosphonate <=> Diphosphate + CMP-N-trimethyl-2-aminoethylphosphonate (R02590, EC 2.7.7.15). Catalysed by choline-phosphate cytidylyltransferase: 105039695, 105043979, 105061179.
